MapMan bin: Cytoskeleton organisation > microtubular network > microtubule dynamics
Species: Cenchrus purpureus
Database: MapMan bin assignment (PLAZA 5.0)
Identifier: 20.1.5
Parent bin: Cytoskeleton organisation > microtubular network
Child terms with annotated genes: Cytoskeleton organisation > microtubular network > microtubule dynamics > microtubule (MT) plus-end-tracking (19); Cytoskeleton organisation > microtubular network > microtubule dynamics > microtubule-stabilizing factor (WDL) (13); Cytoskeleton organisation > microtubular network > microtubule dynamics > microtubule growth pause state regulator (SPR2) (3); Cytoskeleton organisation > microtubular network > microtubule dynamics > cortical microtubule organisation (19)

Cytoskeleton organisation > microtubular network > microtubule dynamics > microtubule (MT) plus-end-tracking (19):
GWHGAORA003976, GWHGAORA013708, GWHGAORA013728, GWHGAORA021076, GWHGAORA021107, GWHGAORA021744, GWHGAORA021758, GWHGAORA027921, GWHGAORA028662, GWHGAORA028663, GWHGAORA035294, GWHGAORA038916, GWHGAORA038923, GWHGAORA045316, GWHGAORA049008, GWHGAORA052135, GWHGAORA056350, GWHGAORA062765, GWHGAORA063335

Cytoskeleton organisation > microtubular network > microtubule dynamics > microtubule-stabilizing factor (WDL) (13):
GWHGAORA020052, GWHGAORA058758, GWHGAORA015768, GWHGAORA009471, GWHGAORA046902, GWHGAORA001494, GWHGAORA029556, GWHGAORA043457, GWHGAORA001552, GWHGAORA056942, GWHGAORA050544, GWHGAORA009493, GWHGAORA001405

Cytoskeleton organisation > microtubular network > microtubule dynamics > microtubule growth pause state regulator (SPR2) (3):
GWHGAORA006828, GWHGAORA048847, GWHGAORA048978

Cytoskeleton organisation > microtubular network > microtubule dynamics > cortical microtubule organisation (19):
GWHGAORA005329, GWHGAORA006421, GWHGAORA006994, GWHGAORA007552, GWHGAORA010948, GWHGAORA010985, GWHGAORA012313, GWHGAORA026465, GWHGAORA032236, GWHGAORA033062, GWHGAORA033279, GWHGAORA037188, GWHGAORA038895, GWHGAORA040072, GWHGAORA042770, GWHGAORA048252, GWHGAORA048799, GWHGAORA049362, GWHGAORA054770
